Entner-Doudoroff pathway in Trabulsiella odontotermitis TBY01

Genome GCF_030053895.1 (Gammaproteobacteria); 1 of 1 orthologous groups present.

- Eda, 2-keto-3-deoxy-6-phosphogluconate aldolase (COG0800; EC 4.1.2.14): QMG90_RS00040 (WP_283282000.1, 205 aa), QMG90_RS12860 (WP_283280023.1, 212 aa)
  2-dehydro-3-deoxy-6-phospho-D-gluconate = D-glyceraldehyde 3-phosphate + pyruvate
